A KEGG organism pathway
Organism: Anoxybacillus ayderensis (Prokaryotes > Bacteria > Bacilli > Anoxybacillus)
The steps and any description are KEGG's general ones. This genome's genes are matched to them by orthology.
Only part of this genome's gene assignments is listed here.

Reaction sequence 1 (genes listed for only part of it):
1) D-Glucose 1-phosphate => UDP-glucose. UTP + D-Glucose 1-phosphate <=> Diphosphate + UDP-glucose (R00289, EC 2.7.7.9). Catalysed by UTP--glucose-1-phosphate uridylyltransferase: galU (B379_07775).
2) UDP-glucose => Amylose. Reaction R00292.
3) From the substrate of step 1: D-Glucose 1-phosphate => ADP-glucose. ATP + D-Glucose 1-phosphate <=> Diphosphate + ADP-glucose (R00948, EC 2.7.7.27). Catalysed by glucose-1-phosphate adenylyltransferase: glgC (B379_09335), B379_09340.
4) ADP-glucose => Amylose. ADP-glucose + Amylose <=> ADP + Amylose (R02421, EC 2.4.1.21). Catalysed by starch synthase: B379_09345.
5) Amylose <=> Starch (R02110, EC 2.4.1.18). Catalysed by 1,4-alpha-glucan branching enzyme: B379_09330.

Reaction sequence 2:
1) Starch => D-Glucose 1-phosphate. Starch + Orthophosphate <=> Amylose + D-Glucose 1-phosphate (R02111, EC 2.4.1.1). Catalysed by glycogen phosphorylase: B379_09350; pullulanase: pulA (B379_10005).
2) D-Glucose 1-phosphate <=> D-Glucose 6-phosphate (R08639, EC 5.4.2.2). Catalysed by phosphoglucomutase: B379_04045.

Further reactions:
- D-Glucose => D-Glucose 6-phosphate. ATP + D-Glucose <=> ADP + D-Glucose 6-phosphate (R00299, EC 2.7.1.2). Catalysed by glucokinase: B379_12060.
- D-Glucose 6-phosphate <=> D-Fructose 6-phosphate (R00771, EC 5.3.1.9). Catalysed by glucose-6-phosphate isomerase: B379_09160.
- alpha,alpha-Trehalose => alpha,alpha'-Trehalose 6-phosphate. alpha,alpha-Trehalose + Protein N(pi)-phospho-L-histidine <=> alpha,alpha'-Trehalose 6-phosphate + Protein histidine (R02780, EC 2.7.1.201). Catalysed by sugar PTS system EIIA component: B379_07220; trehalose PTS system EIIBC or EIIBCA component: B379_15100.
- Starch <=> Dextrin + Maltose (R02112, EC 3.2.1.1, 3.2.1.133). Catalysed by alpha-amylase: B379_07815; cyclomaltodextrinase / maltogenic alpha-amylase / neopullulanase: B379_03440.
- Maltose => D-Glucose. Maltose + H2O <=> 2 D-Glucose (R00028, EC 3.2.1.20). Catalysed by alpha-glucosidase: B379_03415.
- Maltose => Maltose 6'-phosphate. Protein N(pi)-phospho-L-histidine + Maltose <=> Protein histidine + Maltose 6'-phosphate (R04111, EC 2.7.1.208). Catalysed by sugar PTS system EIIA component: B379_07220.
- Cyclomaltodextrin => Maltodextrin. Cyclomaltodextrin + H2O <=> Maltodextrin (R03122, EC 3.2.1.54). Catalysed by cyclomaltodextrinase / maltogenic alpha-amylase / neopullulanase: B379_03440.
- Maltodextrin => Maltose. Maltodextrin + H2O <=> Maltose (R11262, EC 3.2.1.1, 3.2.1.133). Catalysed by alpha-amylase: B379_07815; cyclomaltodextrinase / maltogenic alpha-amylase / neopullulanase: B379_03440.
- Sucrose => D-Glucose + D-Fructose. Sucrose + H2O <=> D-Fructose + D-Glucose (R00801, EC 3.2.1.20, 3.2.1.26). Catalysed by alpha-glucosidase: B379_03415; beta-fructofuranosidase: B379_13895.
- D-Fructose => D-Fructose 6-phosphate. ATP + D-Fructose <=> ADP + D-Fructose 6-phosphate (R00760, EC 2.7.1.4). Catalysed by fructokinase: B379_07235.
- Sucrose => Sucrose 6-phosphate. Sucrose + Protein N(pi)-phospho-L-histidine <=> Sucrose 6-phosphate + Protein histidine (R00811, EC 2.7.1.211). Catalysed by sucrose PTS system EIIBCA or EIIBC component: B379_07230.
- Sucrose 6-phosphate => D-Fructose + D-Glucose 6-phosphate. Sucrose 6-phosphate + H2O <=> D-Fructose + D-Glucose 6-phosphate (R03921, EC 3.2.1.26). Catalysed by beta-fructofuranosidase: B379_13895.

Name of this pathway: Starch and sucrose metabolism - Anoxybacillus ayderensis
KEGG pathway aayd00500
Class: Metabolism > Carbohydrate metabolism

Modules complete in this genome:
- Glycogen biosynthesis, glucose-1P => glycogen/starch (M00854)
